# Citrate cycle (TCA cycle) - Geomonas paludis
KEGG pathway gpl00020
Organism: Geomonas paludis (Prokaryotes > Bacteria > Thermodesulfobacteriota > Geomonas)
Projected from a reference pathway through KEGG orthologs, so not all of it need apply to this organism.
Class: Metabolism > Carbohydrate metabolism

## Citrate cycle (TCA cycle, Krebs cycle) (module M00009, complete in this genome)
1) Acetyl-CoA + Oxaloacetate <=> Citrate. Citrate + CoA <=> Acetyl-CoA + H2O + Oxaloacetate (R00351, EC 2.3.3.1). Catalysed by citrate synthase: M1B72_08150.
2) Citrate <=> Isocitrate. Citrate <=> cis-Aconitate + H2O (R01325, EC 4.2.1.3). Catalysed by aconitate hydratase 2 / 2-methylisocitrate dehydratase: acnB (M1B72_06190); aconitate hydratase A / 2-methylisocitrate dehydratase: acnA (M1B72_10865). Then: Isocitrate <=> cis-Aconitate + H2O (R01900, EC 4.2.1.3). Catalysed by aconitate hydratase 2 / 2-methylisocitrate dehydratase: acnB; aconitate hydratase A / 2-methylisocitrate dehydratase: acnA. Alternatively: Citrate <=> Isocitrate (R01324, EC 4.2.1.3). Catalysed by aconitate hydratase 2 / 2-methylisocitrate dehydratase: acnB; aconitate hydratase A / 2-methylisocitrate dehydratase: acnA.
3) Isocitrate => 2-Oxoglutarate. Isocitrate + NADP+ <=> Oxalosuccinate + NADPH + H+ (R01899, EC 1.1.1.42). Catalysed by isocitrate dehydrogenase: M1B72_14680. Then: Oxalosuccinate <=> 2-Oxoglutarate + CO2 (R00268, EC 1.1.1.42). Catalysed by isocitrate dehydrogenase: M1B72_14680. Alternatively: Isocitrate + NADP+ <=> 2-Oxoglutarate + CO2 + NADPH + H+ (R00267, EC 1.1.1.42). Catalysed by isocitrate dehydrogenase: M1B72_14680.
4) 2-Oxoglutarate + Enzyme N6-(lipoyl)lysine => [Dihydrolipoyllysine-residue succinyltransferase] S-succinyldihydrolipoyllysine. 2-Oxoglutarate + Thiamin diphosphate <=> 3-Carboxy-1-hydroxypropyl-ThPP + CO2 (R00621, EC 1.2.4.2). Catalysed by 2-oxoglutarate dehydrogenase E1 component: M1B72_18150. Then: 3-Carboxy-1-hydroxypropyl-ThPP + Enzyme N6-(lipoyl)lysine <=> [Dihydrolipoyllysine-residue succinyltransferase] S-succinyldihydrolipoyllysine + Thiamin diphosphate (R03316, EC 1.2.4.2). Catalysed by 2-oxoglutarate dehydrogenase E1 component: M1B72_18150. Alternatively: 2-Oxoglutarate + Enzyme N6-(lipoyl)lysine <=> [Dihydrolipoyllysine-residue succinyltransferase] S-succinyldihydrolipoyllysine + CO2 (R01700, EC 1.2.4.2). Catalysed by 2-oxoglutarate dehydrogenase E1 component: M1B72_18150.
5) [Dihydrolipoyllysine-residue succinyltransferase] S-succinyldihydrolipoyllysine <=> Succinyl-CoA + Enzyme N6-(dihydrolipoyl)lysine. Succinyl-CoA + Enzyme N6-(dihydrolipoyl)lysine <=> CoA + [Dihydrolipoyllysine-residue succinyltransferase] S-succinyldihydrolipoyllysine (R02570, EC 2.3.1.61). Catalysed by 2-oxoglutarate dehydrogenase E2 component (dihydrolipoamide succinyltransferase): odhB (M1B72_18145).
6) Enzyme N6-(dihydrolipoyl)lysine <=> Enzyme N6-(lipoyl)lysine. Enzyme N6-(dihydrolipoyl)lysine + NAD+ <=> Enzyme N6-(lipoyl)lysine + NADH + H+ (R07618, EC 1.8.1.4). Catalysed by dihydrolipoyl dehydrogenase: lpdA (M1B72_18140).
  Alternative to steps 4-5: 2-Oxoglutarate <=> Succinyl-CoA. 2 Reduced ferredoxin + Succinyl-CoA + CO2 + 2 H+ <=> 2 Oxidized ferredoxin + 2-Oxoglutarate + CoA (R01197, EC 1.2.7.11, 1.2.7.3). Catalysed by 2-oxoglutarate/2-oxoacid ferredoxin oxidoreductase subunit alpha: M1B72_14665, M1B72_15550; 2-oxoglutarate/2-oxoacid ferredoxin oxidoreductase subunit beta: M1B72_14660, M1B72_15545; 2-oxoglutarate ferredoxin oxidoreductase subunit delta: M1B72_14670, M1B72_15555; 2-oxoglutarate ferredoxin oxidoreductase subunit gamma: M1B72_14655, M1B72_15540.
7) Succinyl-CoA <=> Succinate. ATP + Succinate + CoA <=> ADP + Orthophosphate + Succinyl-CoA (R00405, EC 6.2.1.5). Catalysed by succinyl-CoA synthetase alpha subunit: sucD (M1B72_16335), sucD (M1B72_20655); succinyl-CoA synthetase beta subunit: sucC (M1B72_16340), sucC (M1B72_20650).
8) Succinate <=> Fumarate. Quinone + Succinate <=> Hydroquinone + Fumarate (R02164, EC 1.3.5.1). Catalysed by succinate dehydrogenase flavoprotein subunit: M1B72_16870; succinate dehydrogenase iron-sulfur subunit: M1B72_16865; succinate dehydrogenase cytochrome b subunit: M1B72_16875.
9) Fumarate <=> (S)-Malate. (S)-Malate <=> Fumarate + H2O (R01082, EC 4.2.1.2). Catalysed by fumarate hydratase, class I: M1B72_04155.
10) (S)-Malate <=> Oxaloacetate. (S)-Malate + NAD+ <=> Oxaloacetate + NADH + H+ (R00342, EC 1.1.1.37). Catalysed by malate dehydrogenase: mdh (M1B72_14675).

## Pyruvate oxidation, pyruvate => acetyl-CoA (module M00307, complete in this genome)
1) Pyruvate + Thiamin diphosphate => 2-(alpha-Hydroxyethyl)thiamine diphosphate. Pyruvate + Thiamin diphosphate <=> 2-(alpha-Hydroxyethyl)thiamine diphosphate + CO2 (R00014, EC 1.2.4.1). Catalysed by pyruvate dehydrogenase E1 component subunit alpha: pdhA (M1B72_10395), pdhA (M1B72_19445); pyruvate dehydrogenase E1 component subunit beta: M1B72_10415, M1B72_19440.
2) 2-(alpha-Hydroxyethyl)thiamine diphosphate + Enzyme N6-(lipoyl)lysine <=> [Dihydrolipoyllysine-residue acetyltransferase] S-acetyldihydrolipoyllysine + Thiamin diphosphate (R03270, EC 1.2.4.1). Catalysed by pyruvate dehydrogenase E1 component subunit alpha: pdhA; pyruvate dehydrogenase E1 component subunit beta: M1B72_10415, M1B72_19440.
3) [Dihydrolipoyllysine-residue acetyltransferase] S-acetyldihydrolipoyllysine <=> Acetyl-CoA + Enzyme N6-(dihydrolipoyl)lysine. Acetyl-CoA + Enzyme N6-(dihydrolipoyl)lysine <=> CoA + [Dihydrolipoyllysine-residue acetyltransferase] S-acetyldihydrolipoyllysine (R02569, EC 2.3.1.12). Catalysed by pyruvate dehydrogenase E2 component (dihydrolipoyllysine-residue acetyltransferase): M1B72_10420, M1B72_19435.
  Alternative to steps 1-3: Pyruvate => Acetyl-CoA. Pyruvate + CoA + NAD+ <=> Acetyl-CoA + CO2 + NADH + H+ (R00209, EC 1.2.1.104). Catalysed by pyruvate dehydrogenase E1 component subunit alpha: pdhA; pyruvate dehydrogenase E1 component subunit beta: M1B72_10415, M1B72_19440; dihydrolipoyl dehydrogenase: lpdA; pyruvate dehydrogenase E2 component (dihydrolipoyllysine-residue acetyltransferase): M1B72_10420, M1B72_19435. Alternatively: 2 Reduced ferredoxin + Acetyl-CoA + CO2 + 2 H+ <=> 2 Oxidized ferredoxin + Pyruvate + CoA (R01196, EC 1.2.7.1, 1.2.7.11). Catalysed by pyruvate ferredoxin oxidoreductase alpha subunit: M1B72_17805; pyruvate ferredoxin oxidoreductase beta subunit: M1B72_17800; 2-oxoglutarate/2-oxoacid ferredoxin oxidoreductase subunit alpha: M1B72_14665, M1B72_15550; 2-oxoglutarate/2-oxoacid ferredoxin oxidoreductase subunit beta: M1B72_14660, M1B72_15545; pyruvate-ferredoxin/flavodoxin oxidoreductase: nifJ (M1B72_00320), nifJ (M1B72_16325), nifJ (M1B72_21315). Alternatively: Pyruvate + CoA + Oxidized flavodoxin <=> Acetyl-CoA + CO2 + Reduced flavodoxin (R10866, EC 1.2.8.1). Catalysed by pyruvate-ferredoxin/flavodoxin oxidoreductase: nifJ.
4) Enzyme N6-(dihydrolipoyl)lysine <=> Enzyme N6-(lipoyl)lysine. Reaction R07618 (lpdA), as in step 6 of module M00009.

## Further reactions
  Oxaloacetate => Phosphoenolpyruvate. ATP + Oxaloacetate <=> ADP + Phosphoenolpyruvate + CO2 (R00341, EC 4.1.1.49). Catalysed by phosphoenolpyruvate carboxykinase (ATP): pckA (M1B72_18010).
  Oxaloacetate => Phosphoenolpyruvate. GTP + Oxaloacetate <=> GDP + Phosphoenolpyruvate + CO2 (R00431, EC 4.1.1.32). Catalysed by phosphoenolpyruvate carboxykinase (GTP): M1B72_18005.
  Oxaloacetate => Phosphoenolpyruvate. ITP + Oxaloacetate <=> IDP + Phosphoenolpyruvate + CO2 (R00726, EC 4.1.1.32). Catalysed by phosphoenolpyruvate carboxykinase (GTP): M1B72_18005.
  Fumarate <=> Succinate. Succinate + 2 Ferricytochrome c <=> Fumarate + 2 Ferrocytochrome c (R13137, EC 1.3.2.4). Catalysed by fumarate reductase (cytochrome): M1B72_00310, M1B72_19080.
  Pyruvate => Oxaloacetate. ATP + Pyruvate + HCO3- <=> ADP + Orthophosphate + Oxaloacetate (R00344, EC 6.4.1.1). Catalysed by pyruvate carboxylase: M1B72_20585.

## Modules complete in this genome
  Citrate cycle, first carbon oxidation, oxaloacetate => 2-oxoglutarate (M00010)
  Citrate cycle, second carbon oxidation, 2-oxoglutarate => oxaloacetate (M00011)
  Gluconeogenesis, oxaloacetate => fructose-6P (M00003)
  Citrate cycle (TCA cycle, Krebs cycle) (M00009)
  Pyruvate oxidation, pyruvate => acetyl-CoA (M00307)
